Organism: Croceibacterium xixiisoli. Proteins placed by automatic annotation (unreviewed entries).

Member: tRNA (guanine(46)-N(7))-methyltransferase (EC 2.1.1.33). Genes: trmB (GRI97_14375, A0A6I4TVD9)
  guanosine(46) in tRNA + S-adenosyl-L-methionine = N(7)-methylguanosine(46) in tRNA + S-adenosyl-L-homocysteine [RHEA:42708]

Pathway: N(7)-methylguanine-tRNA biosynthesis (trna modification) in Croceibacterium xixiisoli.
